Pyruvate fermentation to lactate in Enterococcus faecium DO

Class: Fermentation. Proteins placed by automatic annotation (unreviewed entries).

Sub-pathway: (S)-lactate from pyruvate
Step 1 of 1: L-lactate dehydrogenase (EC 1.1.1.27). Genes: ldh (HMPREF0351_11377, Q3XWM4), ldh (HMPREF0351_12554, Q3Y184)
  (S)-lactate + NAD(+) = pyruvate + NADH + H(+) [RHEA:23444]
